# Tryptophan metabolism - Methylorubrum populi
KEGG pathway mpo00380
Organism: Methylorubrum populi (Prokaryotes > Bacteria > Alphaproteobacteria > Methylorubrum)
Genes are placed on KEGG's reference pathway by orthology. The organism may not use every step.
Class: Metabolism > Amino acid metabolism

Reactions
* 3-Hydroxyanthranilate => Cinnavalininate. 2 3-Hydroxyanthranilate + 4 Oxygen <=> Cinnavalininate + 2 Superoxide + 2 Hydrogen peroxide + 2 H+ (R02670, EC 1.11.1.6). Catalysed by catalase: Mpop_0297, Mpop_0365, Mpop_3405.
* Indole-3-acetaldehyde => Indole-3-acetate. Indole-3-acetaldehyde + NAD+ + H2O <=> Indole-3-acetate + NADH + H+ (R02678, EC 1.2.1.3). Catalysed by aldehyde dehydrogenase (NAD+): Mpop_1251.
* (Indol-3-yl)acetamide => Indole-3-acetate. (Indol-3-yl)acetamide + H2O <=> Indole-3-acetate + Ammonia (R03096, EC 3.5.1.4). Catalysed by amidase: Mpop_1309, Mpop_3563.
* 3-Indoleacetonitrile => Indole-3-acetate. 3-Indoleacetonitrile + 2 H2O <=> Indole-3-acetate + Ammonia (R03093, EC 3.5.5.1). Catalysed by nitrilase: Mpop_0056, Mpop_1560.
* 3-Indoleacetonitrile => (Indol-3-yl)acetamide. (Indol-3-yl)acetamide <=> 3-Indoleacetonitrile + H2O (R04020, EC 4.2.1.84). Catalysed by nitrile hydratase subunit alpha: Mpop_3787; nitrile hydratase subunit beta: Mpop_3785, Mpop_3786.
* 3-Hydroxykynurenamine => 4,8-Dihydroxyquinoline. 3-Hydroxykynurenamine + Oxygen <=> 4,8-Dihydroxyquinoline + Ammonia + Hydrogen peroxide (R04907, EC 1.4.3.4). Catalysed by monoamine oxidase: Mpop_0312.
* 2-Oxoadipate => Glutaryl-CoA. 2-Oxoadipate + CoA + NAD+ <=> Glutaryl-CoA + CO2 + NADH + H+ (R01933, EC 1.2.1.-). Catalysed by dihydrolipoyl dehydrogenase: Mpop_1582, Mpop_2913, Mpop_4561; 2-oxoglutarate dehydrogenase E2 component (dihydrolipoamide succinyltransferase): Mpop_1583.
* Crotonoyl-CoA => (S)-3-Hydroxybutanoyl-CoA. (S)-3-Hydroxybutanoyl-CoA <=> Crotonoyl-CoA + H2O (R03026, EC 4.2.1.17). Catalysed by enoyl-CoA hydratase: Mpop_1276; 3-hydroxyacyl-CoA dehydrogenase / enoyl-CoA hydratase / 3-hydroxybutyryl-CoA epimerase: Mpop_3437.
* (S)-3-Hydroxybutanoyl-CoA => Acetoacetyl-CoA. (S)-3-Hydroxybutanoyl-CoA + NAD+ <=> Acetoacetyl-CoA + NADH + H+ (R01975, EC 1.1.1.35). Catalysed by 3-hydroxyacyl-CoA dehydrogenase / enoyl-CoA hydratase / 3-hydroxybutyryl-CoA epimerase: Mpop_3437.
* Acetoacetyl-CoA => Acetyl-CoA. 2 Acetyl-CoA <=> CoA + Acetoacetyl-CoA (R00238, EC 2.3.1.9). Catalysed by acetyl-CoA C-acetyltransferase: Mpop_3440, Mpop_3667.
* 5-Hydroxykynurenamine => 4,6-Dihydroxyquinoline. 5-Hydroxykynurenamine + H2O + Oxygen <=> 4,6-Dihydroxyquinoline + Ammonia + Hydrogen peroxide + H2O (R04908, EC 1.4.3.4). Catalysed by monoamine oxidase: Mpop_0312.
* Serotonin => 5-Hydroxyindoleacetaldehyde. Serotonin + H2O + Oxygen <=> 5-Hydroxyindoleacetaldehyde + Ammonia + Hydrogen peroxide (R02908, EC 1.4.3.4). Catalysed by monoamine oxidase: Mpop_0312.
* 5-Hydroxyindoleacetaldehyde => 5-Hydroxyindoleacetate. 5-Hydroxyindoleacetaldehyde + NAD+ + H2O <=> 5-Hydroxyindoleacetate + H+ + NADH (R04903, EC 1.2.1.3). Catalysed by aldehyde dehydrogenase (NAD+): Mpop_1251.
* Tryptamine => Indole-3-acetaldehyde. Tryptamine + H2O + Oxygen <=> Indole-3-acetaldehyde + Ammonia + Hydrogen peroxide (R02173, EC 1.4.3.4). Catalysed by monoamine oxidase: Mpop_0312.
